Organism: Yimella lutea. Proteins placed by automatic annotation (unreviewed entries).

Member: glucosamine-1-phosphate N-acetyltransferase (EC 2.3.1.157); UDP-N-acetylglucosamine diphosphorylase (EC 2.7.7.23). Genes: glmU (FB459_3296, A0A542EK61)
  alpha-D-glucosamine 1-phosphate + acetyl-CoA = N-acetyl-alpha-D-glucosamine 1-phosphate + CoA + H(+) [RHEA:13725]
  N-acetyl-alpha-D-glucosamine 1-phosphate + UTP + H(+) = UDP-N-acetyl-alpha-D-glucosamine + diphosphate [RHEA:13509]

Pathway: LPS lipid A biosynthesis (bacterial outer membrane biogenesis) in Yimella lutea.
